Sulfur metabolism in Enterobacter wuhouensis
Subsystem of 2529381.3 (emmamglass/ProbioticsAndWomensHealth), a genome-scale metabolic model of Enterobacter wuhouensis. It holds 8 reactions and 28 genes.
The model file names no subsystems; reactions are grouped by the subsystem or pathway that their identifiers have in BiGG, VMH, KEGG or MetaCyc, so a group may be only a fragment of its pathway.
Identifiers like ecln:ECNIH4_15060 are KEGG genes, often of other species, which seem to stand in for this genome's matching genes.

1. dimethyl sulfide:menaquinone oxidoreductase, EC 1.8.5.3
   Methyl sulfide + mql7 + H2O <=> DMSO + Menaquinol  (cytosol)
   Genes: ecln:ECNIH4_15060 or ebg:FAI37_12590 or eau:DI57_11300 or ecle:ECNIH2_08365 or baci:B1NLA3E_19165 or enl:A3UG_10170 or eclx:LI66_16205 or btre:F542_11270 or eau:DI57_11290 or exf:BFV63_16025 or lri:NCTC12151_02829 or ecly:LI62_17975 or sfg:AV650_13215

2. alkanesulfonate, reduced-FMN:oxygen oxidoreductase, EC 1.14.14.5
   Alkanesulfonate + FMNH2 + O2 <=> FMN + Sulfite + RCHO + H2O  (cytosol)
   Genes: ecls:LI67_008810 or ret:RHE_PB00119 or pam:PANA_1376 or eau:DI57_11115

3. thiosulfate:cyanide sulfurtranserase, EC 2.8.1.1
   HCN + H2S2O3 <=> Thiocyanate + H+ + Sulfite  (cytosol)
   Genes: enl:A3UG_16905 or frc:KX01_414 or ipo:Ilyop_2771 or ern:BFV67_20590

4. Phosphoadenylyl-Sulfate Reductase (Thioredoxin), EC 1.8.4.8
   3-phosphoadenylylsulfate + trdrd <=> Adenosine 3-5-bisphosphate + H+ + Sulfite + trdox  (cytosol)
   Genes: xce:Xcel_3393 or ecle:ECNIH2_18200 or fpf:DCC35_09885

5. Sulfite Reductase (Ferredoxin), EC 1.8.7.1
   6 H+ + Sulfite + 6 Reducedferredoxin <=> 3 H2O + H2S + 6 Oxidizedferredoxin  (cytosol)
   Genes: ppn:Palpr_1617

6. Sulfite:ferricytochrome-c oxidoreductase, EC 1.8.2.1
   H2O + Sulfite + 2 Cytochrome c3+ <=> Sulfate + 3 H+ + 2 Cytochrome c2+  (cytosol)
   Genes: pue:FV140_19685

7. 3'-Phospho-5'-Adenylyl Sulfate 3'-Phosphohydrolase, EC 3.1.3.7
   3-phosphoadenylylsulfate + H2O => Phosphate + APS  (cytosol)
   Genes: ecle:ECNIH2_03240

8. thiosulfate:6-decylubiquinone oxidoreductase, EC 1.8.5.2
   Decylubiquinone + 2 H2S2O3 <=> Decylubiquinol + Tetrathionate  (cytosol)
   Genes: clg:Calag_1231

Genes: ecln:ECNIH4_15060, ebg:FAI37_12590, eau:DI57_11300, ecle:ECNIH2_08365, baci:B1NLA3E_19165, enl:A3UG_10170, eclx:LI66_16205, btre:F542_11270, eau:DI57_11290, exf:BFV63_16025, lri:NCTC12151_02829, ecly:LI62_17975, sfg:AV650_13215, ecls:LI67_008810, ret:RHE_PB00119, pam:PANA_1376, eau:DI57_11115, ecle:ECNIH2_03240, enl:A3UG_16905, frc:KX01_414, ipo:Ilyop_2771, ern:BFV67_20590, xce:Xcel_3393, ecle:ECNIH2_18200, fpf:DCC35_09885, ppn:Palpr_1617, pue:FV140_19685, clg:Calag_1231